Target: RSL1D1
Organism: Homo sapiens
Evidence: text mining, prediction, high-throughput screens or automatic expansion of pathway diagrams; not curated as such by hand
Identifier: O76021
Protein name: Ribosomal L1 domain-containing protein 1

Text-mined or predicted regulation:
- Transcription factors without a cited paper, each regulates transcription of RSL1D1: BRF2 [ReMap, DoRothEA confidence D]; CEBPA, E2F4, ETS1, MITF, SPI1, TFAP2C [PAZAR, DoRothEA confidence D]; MYC [ENCODE-proximal]